One subsystem of EMBL GEMs Streptococcus pantholopis TA 26, a genome-scale metabolic model of Streptococcus pantholopis TA 26: 9 reactions and 7 genes.
The model file names no subsystems; reactions are grouped by the subsystem or pathway that their identifiers have in BiGG, VMH, KEGG or MetaCyc, so a group may be only a fragment of its pathway.

- 7,8-Dihydrofolate + NADP+ <-> NADPH + Folate in the cytosol. Dihydrofolate reductase, encoded by WP_067061557.1.
- ATP + Formate + 5,6,7,8-Tetrahydrofolate -> 10-Formyltetrahydrofolate + ADP + Phosphate in the cytosol. Formate-tetrahydrofolate ligase (EC 6.3.4.3), encoded by WP_067063277.1.
- H2O + 5,10-Methenyltetrahydrofolate <-> 10-Formyltetrahydrofolate + H+ in the cytosol. Methenyltetrahydrofolate cyclohydrolase (EC 3.5.4.9), encoded by WP_067061922.1 or WP_067063277.1.
- Glycolaldehyde + H2O + NAD+ -> Glycolate + 2 H+ + NADH in the cytosol. Glycolaldehyde dehydrogenase (EC 1.2.1.21), no gene assigned.
- ATP + 2 Amino 4 hydroxy 6 hydroxymethyl 7 8 dihydropteridine -> AMP + H+ + 2 Amino 4 hydroxy 6 hydroxymethyl 7 8 dihydropteridine diphosphate in the cytosol. 2-amino-4-hydroxy-6-hydroxymethyldihydropteridine diphosphokinase, encoded by WP_067061657.1.
- 4-Aminobenzoate + 2 Amino 4 hydroxy 6 hydroxymethyl 7 8 dihydropteridine diphosphate -> Dihydropteroate + Diphosphate in the cytosol. Dihydropteroate synthase (EC 2.5.1.15), encoded by WP_067061651.1.
- 5,10-Methylenetetrahydrofolate + NADP+ <-> 5,10-Methenyltetrahydrofolate + NADPH in the cytosol. Methylenetetrahydrofolate dehydrogenase (NADP) (EC 1.5.1.5), encoded by WP_067063277.1.
- H2O + 5,10-Methenyltetrahydrofolate -> 5-Formyltetrahydrofolate + H+ in the cytosol. Tetrahydrofolate aminomethyltransferase (EC 2.1.2.10), encoded by WP_067061890.1.
- 5-Formyltetrahydrofolate + ATP -> ADP + 5,10-Methenyltetrahydrofolate + Phosphate in the cytosol. 5 formethyltetrahydrofolate cyclo ligase (EC 6.3.3.2), encoded by WP_067064361.1.

Subsystem: Folate Metabolism